DNA replication in Trinickia violacea

Class: Genetic information processing. Proteins placed by automatic annotation (unreviewed entries).

Member: ribonucleoside-diphosphate reductase (EC 1.17.4.1). Genes: FAZ95_19110 (A0A4P8IQ45), FAZ95_19105 (A0A4P8IS80)
  a 2'-deoxyribonucleoside 5'-diphosphate + [thioredoxin]-disulfide + H2O = a ribonucleoside 5'-diphosphate + [thioredoxin]-dithiol [RHEA:23252]
